# Protein biosynthesis > translation initiation > Pre-Initiation Complex (PIC) module > eIF3 mRNA-to-PIC binding complex > component eIF3l

Organism: Beta vulgaris
Source: MapMan bin assignment (PLAZA 5.0)

Genes assigned to this bin (1):
- EL10Ac2g04059

Identifier: 17.4.1.3.12
Parent bin: Protein biosynthesis > translation initiation > Pre-Initiation Complex (PIC) module > eIF3 mRNA-to-PIC binding complex
